FAD biosynthesis in Natrialba swarupiae

Class: Cofactor biosynthesis. Proteins placed by automatic annotation (unreviewed entries).

Sub-pathway: FAD from FMN
Step 1 of 1: FAD synthase (EC 2.7.7.2). Genes: ribL (FYC77_11275, A0A5D5AJ51)
  FMN + ATP + H(+) = FAD + diphosphate [RHEA:17237]
